# Lachnoclostridium sp. YL32

Carbohydrate-active enzymes of this genome, by CAZy family (locus or protein name [GenBank protein]).
Taxonomy ID: 1834196
Lineage: cellular organisms; Bacteria; Bacillati; Bacillota; Clostridia; Lachnospirales; Lachnospiraceae; Lachnoclostridium; unclassified Lachnoclostridium
Glycoside Hydrolases (GH) in 89 proteins; GlycosylTransferases (GT) in 39 proteins; Polysaccharide Lyases (PL) in 3 proteins; Carbohydrate Esterases (CE) in 7 proteins; Carbohydrate-Binding Modules (CBM) in 18 proteins

GH1 (6): A4V08_01010 [ANU44609.1]; A4V08_04625 [ANU45216.1]; A4V08_07080 (fragment) [ANU45613.1]; A4V08_15830 [ANU47054.1]; A4V08_15160 [ANU46951.1]; A4V08_27215 [ANU48954.1]
GH2 (9): A4V08_03830 [ANU45087.1]; A4V08_29015 [ANU49268.1]; A4V08_05670 [ANU45389.1]; A4V08_20390 [ANU47814.1]; A4V08_11330 [ANU46306.1]; A4V08_02510 [ANU44858.1]; A4V08_18290 [ANU47447.1]; A4V08_02125 [ANU44788.1]; A4V08_28625 [ANU49207.1]
GH3 (4): A4V08_11070 [ANU46257.1]; A4V08_23740 [ANU50590.1]; A4V08_21260 [ANU47952.1]; A4V08_23735 [ARE65116.1]
GH4 (3): A4V08_02415 [ANU44839.1]; A4V08_15155 [ANU46950.1]; A4V08_36305 (fragment) [ARE65067.1]
GH5 (1): A4V08_30205 [ARE65151.1]
GH13 (5): A4V08_11515 [ANU50448.1]; A4V08_15115 [ANU46943.1]; A4V08_30270 [ANU50683.1]; A4V08_28820 [ANU49236.1]; A4V08_13135 [ANU46604.1]
GH18 (1): A4V08_19750 [ANU47709.1]
GH23 (4): A4V08_17260 [ANU47296.1]; A4V08_31290 [ANU49648.1]; A4V08_11645 [ANU46358.1]; A4V08_24425 [ANU48483.1]
GH25 (1): A4V08_20985 [ANU47907.1]
GH28 (3): A4V08_08945 [ANU45921.1]; A4V08_18765 [ANU47529.1]; A4V08_08395 (fragment) [ANU50407.2]
GH31 (6): A4V08_22780 [ANU48203.1]; A4V08_33875 [ANU50066.1]; A4V08_18450 [ANU47476.1]; A4V08_11510 [ANU46333.1]; A4V08_28810 [ANU49235.1]; A4V08_25470 [ANU48657.1]
GH32 (2): A4V08_04200 [ANU45151.1]; A4V08_25225 [ANU48619.1]
GH33 (2): A4V08_16030 [ANU47084.1]; neuraminidase [ANU46138.1]
GH35 (1): A4V08_04240 [ANU50339.1]
GH36 (5): A4V08_30930 [ANU49585.1]; A4V08_35060 [ANU50278.1]; A4V08_24060 (fragment) [ANU48422.1]; A4V08_23945 [ANU48401.1]; A4V08_30265 [ANU49477.1]
GH38 (2): A4V08_02500 [ANU44856.1]; A4V08_36385 (fragment) [ARE65073.1]
GH42 (4): A4V08_16565 [ANU47177.1]; A4V08_07930 [ANU45745.1]; A4V08_00405 [ANU44501.1]; A4V08_03740 [ANU45071.1]
GH43+CBM91 (2): A4V08_30210 [ANU49467.1]; A4V08_32880 [ANU49904.1]
GH53+CBM13 (1): A4V08_18285 [ANU47446.1]
GH65 (1): A4V08_07380 [ANU45660.1]
GH73 (1): A4V08_33370 [ANU49989.1]
GH77 (3): A4V08_26085 [ANU48762.1]; A4V08_31485 [ANU49684.1]; A4V08_12160 [ANU46435.1]
GH78 (1): A4V08_05710 [ANU45395.1]
GH88 (4): A4V08_28690 [ANU49215.1]; A4V08_20395 [ANU47815.1]; A4V08_02150 [ANU44791.1]; A4V08_05680 [ANU50363.1]
GH105 (4): A4V08_18740 [ANU47524.1]; A4V08_08390 [ANU45824.1]; A4V08_02490 [ANU44854.1]; A4V08_05610 [ANU45380.1]
GH112 (1): A4V08_18610 [ANU47501.1]
GH140 (1): A4V08_04245 [ANU50338.1]
GH170 (1): A4V08_00635 [ANU44542.1]
GH190 (1): A4V08_26265 [ANU48790.1]
GHnc (3): A4V08_27995 [ANU49091.1]; A4V08_14170 [ANU46783.1]; A4V08_14095 [ANU46768.1]
GT2 (19): A4V08_05950 [ANU45437.1]; A4V08_13115 [ANU46600.1]; A4V08_13075 [ANU46593.1]; A4V08_13100 [ANU46597.1]; A4V08_31865 [ANU49745.1]; A4V08_21970 [ANU48070.1]; A4V08_21980 [ANU48072.1]; A4V08_21485 [ANU47990.1]; A4V08_13085 [ANU50475.1]; A4V08_31020 [ANU49601.1]; A4V08_13065 [ANU46591.1]; A4V08_31300 [ANU49650.1]; A4V08_25330 [ANU48636.1]; A4V08_23320 [ANU48300.1]; A4V08_21410 [ANU47976.1]; A4V08_21505 [ANU47994.1]; A4V08_12850 [ANU46553.1]; A4V08_26305 [ANU48796.1]; A4V08_23350 [ANU48306.1]
GT2+GT2 (1): A4V08_21975 [ANU48071.1]
GT2+GT4 (1): A4V08_12920 [ANU46567.1]
GT4 (2): A4V08_14815 [ANU50493.1]; A4V08_31870 [ANU49746.1]
GT5 (1): A4V08_08255 [ANU45799.1]
GT8 (1): A4V08_13090 [ANU46595.1]
GT10 (1): A4V08_21495 [ANU47992.1]
GT28 (1): A4V08_15030 [ANU46929.1]
GT32 (1): A4V08_30985 [ANU49595.1]
GT35 (2): A4V08_12170 [ANU46437.1]; A4V08_05245 [ANU45318.1]
GT51 (3): A4V08_14890 [ANU46909.1]; A4V08_12120 [ANU46427.1]; A4V08_34220 [ANU50131.1]
GT119 (3): A4V08_32745 [ANU49881.1]; A4V08_00715 [ANU44558.1]; A4V08_25100 [ANU48598.1]
GTnc (2): A4V08_21455 [ANU47985.1]; A4V08_12895 [ANU46562.1]
PL12 (2): A4V08_28710 [ANU49219.1]; A4V08_05675 [ANU50362.1]
PL22 (1): A4V08_24035 [ANU48417.1]
CE4 (4): A4V08_35025 [ANU50271.1]; A4V08_25445 [ANU48652.1]; A4V08_19205 [ANU47607.1]; A4V08_20990 [ANU47908.1]
CE8 (1): A4V08_34020 [ANU50094.1]
CE9 (2): A4V08_21610 [ANU48011.1]; A4V08_06875 [ANU45580.1]
CBM34+GH13 (1): A4V08_15370 [ANU46979.1]
CBM48+GH13 (4): A4V08_19130 (fragment) [ANU47594.1]; A4V08_15120 [ANU46944.1]; A4V08_19155 [ANU47598.1]; A4V08_02810 [ANU44914.1]
CBM50 (8): A4V08_24610 [ANU48515.1]; A4V08_17670 [ANU47348.1]; A4V08_24435 [ANU48485.1]; A4V08_28375 [ANU49161.1]; A4V08_21660 [ANU48020.1]; A4V08_13540 [ANU46673.1]; A4V08_19855 [ANU47723.1]; A4V08_35745 [ARE65021.1]
CBM50+CBM50+CBM50 (1): A4V08_24680 [ANU48527.1]
CBM50+GH18 (1): A4V08_05565 [ANU45371.1]